LPS lipid A biosynthesis in Rhodoferax sediminis

Class: Bacterial outer membrane biogenesis. Proteins placed by automatic annotation (unreviewed entries).

Member: glucosamine-1-phosphate N-acetyltransferase (EC 2.3.1.157); UDP-N-acetylglucosamine diphosphorylase (EC 2.7.7.23). Genes: glmU (EUB48_02595, A0A515D7B4)
  alpha-D-glucosamine 1-phosphate + acetyl-CoA = N-acetyl-alpha-D-glucosamine 1-phosphate + CoA + H(+) [RHEA:13725]
  N-acetyl-alpha-D-glucosamine 1-phosphate + UTP + H(+) = UDP-N-acetyl-alpha-D-glucosamine + diphosphate [RHEA:13509]
Member: UDP-3-O-(3-hydroxymyristoyl)glucosamine N-acyltransferase (EC 2.3.1.191). Genes: lpxD (EUB48_09285, A0A515DAJ7)
  a UDP-3-O-[(3R)-3-hydroxyacyl]-alpha-D-glucosamine + a (3R)-hydroxyacyl-[ACP] = a UDP-2-N,3-O-bis[(3R)-3-hydroxyacyl]-alpha-D-glucosamine + holo-[ACP] + H(+) [RHEA:53836]
Member: lipid-A-disaccharide synthase (EC 2.4.1.182). Genes: lpxB (EUB48_09300, A0A515DH73)
  a lipid X + a UDP-2-N,3-O-bis[(3R)-3-hydroxyacyl]-alpha-D-glucosamine = a lipid A disaccharide + UDP + H(+) [RHEA:67828]
